Organism: Allobogoriella caseilytica. Proteins placed by automatic annotation (unreviewed entries).

Other members. Genes: EDD31_2441 (A0A3N2BG55), EDD31_2859 (A0A3N2BGR1)

Pathway: phospholipid metabolism (lipid metabolism) in Allobogoriella caseilytica.
